Organism: Anthoceros agrestis
Source: MapMan bin assignment (PLAZA 5.0)

Genes assigned to this bin (1):
- AagrBONN_evm.TU.Sc2ySwM_228.2856__2857

MapMan bin: RNA biosynthesis > DNA-dependent RNA polymerase (Pol) complexes > Pol I catalytic components > subunit 2
Identifier: 15.1.1.2
Parent bin: RNA biosynthesis > DNA-dependent RNA polymerase (Pol) complexes > Pol I catalytic components
